# Sesquiterpenoid and triterpenoid biosynthesis - Cryptococcus decagattii
KEGG pathway cdec00909
Organism: Cryptococcus decagattii (Eukaryotes > Fungi > Basidiomycetes > Tremellomycetes)
The steps and any description are KEGG's general ones. This genome's genes are matched to them by orthology.
Class: Metabolism > Metabolism of terpenoids and polyketides

[Reactions]
- trans,trans-Farnesyl diphosphate => Presqualene diphosphate. 2 trans,trans-Farnesyl diphosphate <=> Diphosphate + Presqualene diphosphate (R00702, EC 2.5.1.21). Catalysed by farnesyl-diphosphate farnesyltransferase: IAS62_000965 (89987740).
- Presqualene diphosphate => Squalene. Presqualene diphosphate + NADPH + H+ <=> Diphosphate + Squalene + NADP+ (R02872, EC 2.5.1.21). Catalysed by farnesyl-diphosphate farnesyltransferase: IAS62_000965.
- Squalene => (S)-2,3-Epoxysqualene. Squalene + Oxygen + [Reduced NADPH---hemoprotein reductase] <=> (S)-2,3-Epoxysqualene + [Oxidized NADPH---hemoprotein reductase] + H2O (R02874, EC 1.14.14.17). Catalysed by squalene monooxygenase: IAS62_005108 (89991878).
